MapMan bin: Cell cycle > organelle machineries > DNA replication
Species: Arabidopsis thaliana
Database: MapMan bin assignment (Mercator4 X4, Ensembl Plants 39)
Identifier: 13.5.1
Parent bin: Cell cycle > organelle machineries
Child terms with annotated genes: Cell cycle > organelle machineries > DNA replication > DNA polymerase POP (2); Cell cycle > organelle machineries > DNA replication > DNA primase and helicase TWINKLE (1); Cell cycle > organelle machineries > DNA replication > DNA gyrase complex (2); Cell cycle > organelle machineries > DNA replication > type-Ia DNA topoisomerase (1); Cell cycle > organelle machineries > DNA replication > single-stranded DNA (ssDNA) maintenance (6); Cell cycle > organelle machineries > DNA replication > RNA primer removal (2); Cell cycle > organelle machineries > DNA replication > DNA recombination (6); Cell cycle > organelle machineries > DNA replication > genome stability maintenance (5)

Cell cycle > organelle machineries > DNA replication > DNA polymerase POP (2):
POLGAMMA1, POLGAMMA2

Cell cycle > organelle machineries > DNA replication > DNA primase and helicase TWINKLE (1):
- AT1G30680 (toprim domain-containing protein)

Cell cycle > organelle machineries > DNA replication > DNA gyrase complex (2):
GYRB1, GYRB2

Cell cycle > organelle machineries > DNA replication > type-Ia DNA topoisomerase (1):
AT4G31210

Cell cycle > organelle machineries > DNA replication > single-stranded DNA (ssDNA) maintenance (6):
PTAC9, AT3G18580, MTSSB, OSB4, OSB1, OSB3

Cell cycle > organelle machineries > DNA replication > RNA primer removal (2):
- AT3G52050 (5'-3' exonuclease family protein)
- AT1G34380 (5'-3' exonuclease family protein)

Cell cycle > organelle machineries > DNA replication > DNA recombination (6):
ATWHY2, RAD52-1, RAD52-2, WHY1, AT2G26840, AT3G43910

Cell cycle > organelle machineries > DNA replication > genome stability maintenance (5):
- MSH1 (MUTL protein homolog 1)
- RECA3 (RECA homolog 3)
- AT3G13226 (regulatory protein RecX family protein)
- AT3G32920 (P-loop containing nucleoside triphosphate hydrolases superfamily protein)
- RECA1 (recA DNA recombination family protein)
